One subsystem of EMBL GEMs Paenibacillus terrigena DSM 21567, a genome-scale metabolic model of Paenibacillus terrigena DSM 21567: 133 reactions and 21 genes.
The model file names no subsystems; reactions are grouped by the subsystem or pathway that their identifiers have in BiGG, VMH, KEGG or MetaCyc, so a group may be only a fragment of its pathway.

1. 2-acyl-glycerophospho-ethanolamine acyltransferase (n-C14:0)
   2-Acyl-sn-glycero-3-phosphoethanolamine (n-C14:0) + ATP + Tetradecanoate (n-C14:0) => AMP + Phosphatidylethanolamine (ditetradecanoyl, n-C14:0) + Diphosphate  (cytosol)
   Genes: WP_026263720.1

2. 2-acyl-glycerophospho-ethanolamine acyltransferase (n-C18:1)
   2-Acyl-sn-glycero-3-phosphoethanolamine (n-C18:1) + ATP + Octadecenoate (n-C18:1) => AMP + Phosphatidylethanolamine (dioctadec-11-enoyl, n-C18:1) + Diphosphate  (cytosol)
   Genes: WP_026263720.1

3. 2-acyl-glycerophospho-glycerol acyltransferase (n-C14:0)
   2-Acyl-sn-glycero-3-phosphoglycerol (n-C14:0) + ATP + Tetradecanoate (n-C14:0) => AMP + Phosphatidylglycerol (ditetradecanoyl, n-C14:0) + Diphosphate  (cytosol)
   Genes: WP_026263720.1

4. 2-acyl-glycerophospho-glycerol acyltransferase (n-C18:1)
   2-Acyl-sn-glycero-3-phosphoglycerol (n-C18:1) + ATP + Octadecenoate (n-C18:1) => AMP + Phosphatidylglycerol (dioctadec-11-enoyl, n-C18:1) + Diphosphate  (cytosol)
   Genes: WP_026263720.1

5. Acyl-(acyl carrier protein):phosphate acyltransferase (C12:0)
   Dodecanoyl-ACP (n-C12:0ACP) + H+ + Phosphate => Acyl carrier protein + Dodecanoly-phosphate (n-C12:0)  (cytosol)
   Genes: WP_018757766.1

6. Acyl-phosphate:glycerol-3-phosphate acyltransferase (C12:0)
   Dodecanoly-phosphate (n-C12:0) + Glycerol 3-phosphate => 1-dodecanoyl-sn-glycerol 3-phosphate + H+ + Phosphate  (cytosol)
   Genes: WP_018755297.1

7. 1-tetradecanoyl-sn-glycerol 3-phosphate O-acyltransferase (n-C12:0), EC 2.3.1.51
   1-dodecanoyl-sn-glycerol 3-phosphate + Dodecanoyl-ACP (n-C12:0ACP) => Acyl carrier protein + 1,2-didodecanoyl-sn-glycerol 3-phosphate  (cytosol)

8. CDP-diacylglycerol synthetase (n-C12:0), EC 2.7.7.41
   CTP + H+ + 1,2-didodecanoyl-sn-glycerol 3-phosphate => CDP-1,2-didodecanoylglycerol + Diphosphate  (cytosol)
   Genes: WP_018757890.1

9. Phosphatidylglycerol synthase (n-C12:0), EC 2.7.8.5
   CDP-1,2-didodecanoylglycerol + Glycerol 3-phosphate => CMP + H+ + Phosphatidylglycerophosphate (didodecanoyl, n-C12:0)  (cytosol)
   Genes: WP_018754725.1 or WP_018757916.1

10. Phosphatidylserine syntase (n-C12:0), EC 2.7.8.8
   CDP-1,2-didodecanoylglycerol + L-Serine => CMP + H+ + Phosphatidylserine (didodecanoyl, n-C12:0)  (cytosol)
   Genes: WP_018759739.1

11. Phosphatidylserine decarboxylase (n-C12:0), EC 4.1.1.65
   H+ + Phosphatidylserine (didodecanoyl, n-C12:0) => CO2 + Phosphatidylethanolamine (didodecanoyl, n-C12:0)  (cytosol)
   Genes: WP_018759282.1

12. Phosphatidate phosphatase (n-C12:0)
   H2O + 1,2-didodecanoyl-sn-glycerol 3-phosphate => 1,2-Diacyl-sn-glycerol (didodecanoyl, n-C12:0) + Phosphate  (cytosol)

13. Diacylglycerol kinase (n-C12:0)
   1,2-Diacyl-sn-glycerol (didodecanoyl, n-C12:0) + ATP => ADP + H+ + 1,2-didodecanoyl-sn-glycerol 3-phosphate  (cytosol)
   Genes: WP_018754792.1 or WP_018756732.1

14. Acyl-(acyl carrier protein):phosphate acyltransferase (C14:0)
   H+ + Myristoyl-ACP (n-C14:0ACP) + Phosphate => Acyl carrier protein + Tetradecanoyl-phosphate (n-C14:0)  (cytosol)
   Genes: WP_018757766.1

15. Acyl-phosphate:glycerol-3-phosphate acyltransferase (C14:0)
   Glycerol 3-phosphate + Tetradecanoyl-phosphate (n-C14:0) => 1-tetradecanoyl-sn-glycerol 3-phosphate + H+ + Phosphate  (cytosol)
   Genes: WP_018755297.1

16. 1-tetradecanoyl-sn-glycerol 3-phosphate O-acyltransferase (n-C14:0), EC 2.3.1.51
   1-tetradecanoyl-sn-glycerol 3-phosphate + Myristoyl-ACP (n-C14:0ACP) => Acyl carrier protein + 1,2-ditetradecanoyl-sn-glycerol 3-phosphate  (cytosol)

17. CDP-diacylglycerol synthetase (n-C14:0), EC 2.7.7.41
   CTP + H+ + 1,2-ditetradecanoyl-sn-glycerol 3-phosphate => CDP-1,2-ditetradecanoylglycerol + Diphosphate  (cytosol)
   Genes: WP_018757890.1

18. Phosphatidylglycerol synthase (n-C14:0)
   CDP-1,2-ditetradecanoylglycerol + Glycerol 3-phosphate => CMP + H+ + Phosphatidylglycerophosphate (ditetradecanoyl, n-C14:0)  (cytosol)
   Genes: WP_018754725.1 or WP_018757916.1

19. Phosphatidate phosphatase (n-C14:0)
   H2O + 1,2-ditetradecanoyl-sn-glycerol 3-phosphate => 1,2-Diacyl-sn-glycerol (ditetradecanoyl, n-C14:0) + Phosphate  (cytosol)

20. Diacylglycerol kinase (n-C14:0)
   1,2-Diacyl-sn-glycerol (ditetradecanoyl, n-C14:0) + ATP => ADP + H+ + 1,2-ditetradecanoyl-sn-glycerol 3-phosphate  (cytosol)
   Genes: WP_018754792.1 or WP_018756732.1

21. Acyl-(acyl carrier protein):phosphate acyltransferase (C14:1)
   H+ + Phosphate + Cis-tetradec-7-enoyl-[acyl-carrier protein] (n-C14:1) => Acyl carrier protein + Tetradecanoyl-phosphate (n-C14:1)  (cytosol)
   Genes: WP_018757766.1

22. Acyl-phosphate:glycerol-3-phosphate acyltransferase (C14:1)
   Glycerol 3-phosphate + Tetradecanoyl-phosphate (n-C14:1) => 1-tetradec-7-enoyl-sn-glycerol 3-phosphate + H+ + Phosphate  (cytosol)
   Genes: WP_018755297.1

23. 1-tetradec-7-enoyl-sn-glycerol 3-phosphate O-acyltransferase (n-C14:1), EC 2.3.1.51
   1-tetradec-7-enoyl-sn-glycerol 3-phosphate + Cis-tetradec-7-enoyl-[acyl-carrier protein] (n-C14:1) => Acyl carrier protein + 1,2-ditetradec-7-enoyl-sn-glycerol 3-phosphate  (cytosol)

24. Phosphatidate phosphatase (n-C14:1)
   H2O + 1,2-ditetradec-7-enoyl-sn-glycerol 3-phosphate => 1,2-Diacyl-sn-glycerol (ditetradec-7-enoyl, n-C14:1) + Phosphate  (cytosol)

25. Diacylglycerol kinase (n-C14:1)
   1,2-Diacyl-sn-glycerol (ditetradec-7-enoyl, n-C14:1) + ATP => ADP + H+ + 1,2-ditetradec-7-enoyl-sn-glycerol 3-phosphate  (cytosol)
   Genes: WP_018754792.1

26. Acyl-(acyl carrier protein):phosphate acyltransferase (C16:0)
   H+ + Palmitoyl-ACP (n-C16:0ACP) + Phosphate => Acyl carrier protein + Hexadecanoyl-phosphate (n-C16:0)  (cytosol)
   Genes: WP_018757766.1

27. Acyl-phosphate:glycerol-3-phosphate acyltransferase (C16:0)
   Glycerol 3-phosphate + Hexadecanoyl-phosphate (n-C16:0) => 1-hexadecanoyl-sn-glycerol 3-phosphate + H+ + Phosphate  (cytosol)
   Genes: WP_018755297.1

28. 1-hexadecanoyl-sn-glycerol 3-phosphate O-acyltransferase (n-C16:0), EC 2.3.1.51
   1-hexadecanoyl-sn-glycerol 3-phosphate + Palmitoyl-ACP (n-C16:0ACP) => Acyl carrier protein + 1,2-dihexadecanoyl-sn-glycerol 3-phosphate  (cytosol)
   Genes: WP_018755292.1

29. CDP-diacylglycerol synthetase (n-C16:0), EC 2.7.7.41
   CTP + H+ + 1,2-dihexadecanoyl-sn-glycerol 3-phosphate => CDP-1,2-dihexadecanoylglycerol + Diphosphate  (cytosol)
   Genes: WP_018757890.1

30. Phosphatidylglycerol synthase (n-C16:0), EC 2.7.8.5
   CDP-1,2-dihexadecanoylglycerol + Glycerol 3-phosphate => CMP + H+ + Phosphatidylglycerophosphate (dihexadecanoyl, n-C16:0)  (cytosol)
   Genes: WP_018754725.1 or WP_018757916.1

31. Phosphatidylserine syntase (n-C16:0), EC 2.7.8.8
   CDP-1,2-dihexadecanoylglycerol + L-Serine => CMP + H+ + Phosphatidylserine (dihexadecanoyl, n-C16:0)  (cytosol)
   Genes: WP_018759739.1

32. Phosphatidylserine decarboxylase (n-C16:0), EC 4.1.1.65
   H+ + Phosphatidylserine (dihexadecanoyl, n-C16:0) => CO2 + Phosphatidylethanolamine (dihexadecanoyl, n-C16:0)  (cytosol)
   Genes: WP_018759282.1

33. Phosphatidate phosphatase (n-C16:0), EC 3.1.3.4
   H2O + 1,2-dihexadecanoyl-sn-glycerol 3-phosphate => 1,2-Diacyl-sn-glycerol (dihexadecanoyl, n-C16:0) + Phosphate  (cytosol)

34. Diacylglycerol kinase (n-C16:0), EC 2.7.1.107
   1,2-Diacyl-sn-glycerol (dihexadecanoyl, n-C16:0) + ATP => ADP + H+ + 1,2-dihexadecanoyl-sn-glycerol 3-phosphate  (cytosol)
   Genes: WP_018754792.1 or WP_018756732.1

35. Acyl-(acyl carrier protein):phosphate acyltransferase (C16:1)
   H+ + Cis-hexadec-9-enoyl-[acyl-carrier protein] (n-C16:1) + Phosphate => Acyl carrier protein + Hexadecanoyl-phosphate (n-C16:1)  (cytosol)
   Genes: WP_018757766.1

36. Acyl-phosphate:glycerol-3-phosphate acyltransferase (C16:1)
   Glycerol 3-phosphate + Hexadecanoyl-phosphate (n-C16:1) => 1-hexadec-9-enoyl-sn-glycerol 3-phosphate + H+ + Phosphate  (cytosol)
   Genes: WP_018755297.1

37. 1-hexadec-7-enoyl-sn-glycerol 3-phosphate O-acyltransferase (n-C16:1), EC 2.3.1.51
   1-hexadec-9-enoyl-sn-glycerol 3-phosphate + Cis-hexadec-9-enoyl-[acyl-carrier protein] (n-C16:1) => Acyl carrier protein + 1,2-dihexadec-9-enoyl-sn-glycerol 3-phosphate  (cytosol)
   Genes: WP_018755292.1

38. CDP-diacylglycerol synthetase (n-C16:1), EC 2.7.7.41
   CTP + H+ + 1,2-dihexadec-9-enoyl-sn-glycerol 3-phosphate => CDP-1,2-dihexadec-9-enoylglycerol + Diphosphate  (cytosol)
   Genes: WP_018757890.1

39. Phosphatidylglycerol synthase (n-C16:1), EC 2.7.8.5
   CDP-1,2-dihexadec-9-enoylglycerol + Glycerol 3-phosphate => CMP + H+ + Phosphatidylglycerophosphate (dihexadec-9-enoyl, n-C16:1)  (cytosol)
   Genes: WP_018754725.1 or WP_018757916.1

40. Phosphatidylserine syntase (n-C16:1), EC 2.7.8.8
   CDP-1,2-dihexadec-9-enoylglycerol + L-Serine => CMP + H+ + Phosphatidylserine (dihexadec-9-enoyl, n-C16:1)  (cytosol)
   Genes: WP_018759739.1

41. Phosphatidylserine decarboxylase (n-C16:1), EC 4.1.1.65
   H+ + Phosphatidylserine (dihexadec-9-enoyl, n-C16:1) => CO2 + Phosphatidylethanolamine (dihexadec-9enoyl, n-C16:1)  (cytosol)
   Genes: WP_018759282.1

42. Acyl-(acyl carrier protein):phosphate acyltransferase (C18:0)
   H+ + Octadecanoyl-ACP (n-C18:0ACP) + Phosphate => Acyl carrier protein + Octadecanoyl-phosphate (n-C18:0)  (cytosol)
   Genes: WP_018757766.1

43. Acyl-phosphate:glycerol-3-phosphate acyltransferase (C18:0)
   Glycerol 3-phosphate + Octadecanoyl-phosphate (n-C18:0) => 1-octadecanoyl-sn-glycerol 3-phosphate + H+ + Phosphate  (cytosol)
   Genes: WP_018755297.1

44. 1-octadecanoyl-sn-glycerol 3-phosphate O-acyltransferase (n-C18:0), EC 2.3.1.51
   1-octadecanoyl-sn-glycerol 3-phosphate + Octadecanoyl-ACP (n-C18:0ACP) => Acyl carrier protein + 1,2-dioctadecanoyl-sn-glycerol 3-phosphate  (cytosol)
   Genes: WP_018755292.1

45. CDP-diacylglycerol synthetase (n-C18:0), EC 2.7.7.41
   CTP + H+ + 1,2-dioctadecanoyl-sn-glycerol 3-phosphate => CDP-1,2-dioctadecanoylglycerol + Diphosphate  (cytosol)
   Genes: WP_018757890.1

46. Phosphatidylglycerol synthase (n-C18:0), EC 2.7.8.5
   CDP-1,2-dioctadecanoylglycerol + Glycerol 3-phosphate => CMP + H+ + Phosphatidylglycerophosphate (dioctadecanoyl, n-C18:0)  (cytosol)
   Genes: WP_018754725.1 or WP_018757916.1

47. Phosphatidylserine syntase (n-C18:0), EC 2.7.8.8
   CDP-1,2-dioctadecanoylglycerol + L-Serine => CMP + H+ + Phosphatidylserine (dioctadecanoyl, n-C18:0)  (cytosol)
   Genes: WP_018759739.1

48. Phosphatidylserine decarboxylase (n-C18:0), EC 4.1.1.65
   H+ + Phosphatidylserine (dioctadecanoyl, n-C18:0) => CO2 + Phosphatidylethanolamine (dioctadecanoyl, n-C18:0)  (cytosol)
   Genes: WP_018759282.1

49. Phosphatidate phosphatase (n-C18:0)
   H2O + 1,2-dioctadecanoyl-sn-glycerol 3-phosphate => 1,2-Diacyl-sn-glycerol (dioctadecanoyl, n-C18:0) + Phosphate  (cytosol)

50. Diacylglycerol kinase (n-C18:0)
   1,2-Diacyl-sn-glycerol (dioctadecanoyl, n-C18:0) + ATP => ADP + H+ + 1,2-dioctadecanoyl-sn-glycerol 3-phosphate  (cytosol)
   Genes: WP_018754792.1 or WP_018756732.1

51. Acyl-(acyl carrier protein):phosphate acyltransferase (C18:1)
   H+ + Cis-octadec-11-enoyl-[acyl-carrier protein] (n-C18:1) + Phosphate => Acyl carrier protein + Octadecanoyl-phosphate (n-C18:1)  (cytosol)
   Genes: WP_018757766.1

52. Acyl-phosphate:glycerol-3-phosphate acyltransferase (C18:1)
   Glycerol 3-phosphate + Octadecanoyl-phosphate (n-C18:1) => 1-octadec-11-enoyl-sn-glycerol 3-phosphate + H+ + Phosphate  (cytosol)
   Genes: WP_018755297.1

53. 1-octadec-7-enoyl-sn-glycerol 3-phosphate O-acyltransferase (n-C18:1), EC 2.3.1.51
   1-octadec-11-enoyl-sn-glycerol 3-phosphate + Cis-octadec-11-enoyl-[acyl-carrier protein] (n-C18:1) => Acyl carrier protein + 1,2-dioctadec-11-enoyl-sn-glycerol 3-phosphate  (cytosol)
   Genes: WP_018755292.1

54. CDP-diacylglycerol synthetase (n-C18:1), EC 2.7.7.41
   CTP + H+ + 1,2-dioctadec-11-enoyl-sn-glycerol 3-phosphate => CDP-1,2-dioctadec-11-enoylglycerol + Diphosphate  (cytosol)
   Genes: WP_018757890.1

55. Phosphatidylglycerol synthase (n-C18:1), EC 2.7.8.5
   CDP-1,2-dioctadec-11-enoylglycerol + Glycerol 3-phosphate => CMP + H+ + Phosphatidylglycerophosphate (dioctadec-11-enoyl, n-C18:1)  (cytosol)
   Genes: WP_018754725.1 or WP_018757916.1

56. Phosphatidylserine syntase (n-C18:1), EC 2.7.8.8
   CDP-1,2-dioctadec-11-enoylglycerol + L-Serine => CMP + H+ + Phosphatidylserine (dioctadec-11-enoyl, n-C18:1)  (cytosol)
   Genes: WP_018759739.1

57. Phosphatidylserine decarboxylase (n-C18:1), EC 4.1.1.65
   H+ + Phosphatidylserine (dioctadec-11-enoyl, n-C18:1) => CO2 + Phosphatidylethanolamine (dioctadec-11-enoyl, n-C18:1)  (cytosol)
   Genes: WP_018759282.1

58. Phosphatidate phosphatase (n-C18:1)
   H2O + 1,2-dioctadec-11-enoyl-sn-glycerol 3-phosphate => 1,2-Diacyl-sn-glycerol (dioctadec-11-enoyl, n-C18:1) + Phosphate  (cytosol)

59. Diacylglycerol kinase (n-C18:1)
   1,2-Diacyl-sn-glycerol (dioctadec-11-enoyl, n-C18:1) + ATP => ADP + H+ + 1,2-dioctadec-11-enoyl-sn-glycerol 3-phosphate  (cytosol)
   Genes: WP_018754792.1 or WP_018756732.1

60. Aldose reductase (acetol)
   Acetol + H+ + NADH => (R)-Propane-1,2-diol + NAD+  (cytosol)
   Genes: WP_018756804.1

61. Diacylglycerol kinase (n-C16:1)
   1,2-Diacyl-sn-glycerol (dihexadec-9-enoyl, n-C16:1) + ATP => ADP + H+ + 1,2-dihexadec-9-enoyl-sn-glycerol 3-phosphate  (cytosol)
   Genes: WP_018754792.1 or WP_018756732.1

62. Glycerophosphodiester phosphodiesterase (Glycerophosphocholine), EC 3.1.4.46
   Sn-Glycero-3-phosphocholine + H2O => Choline + Glycerol 3-phosphate + H+  (cytosol)
   Genes: WP_018755835.1 or WP_018757140.1 or WP_018758641.1 or WP_026263812.1

63. Glycerol-3-phosphate acyltransferase (C12:0), EC 2.3.1.15
   Dodecanoyl-ACP (n-C12:0ACP) + Glycerol 3-phosphate => 1-dodecanoyl-sn-glycerol 3-phosphate + Acyl carrier protein  (cytosol)
   Genes: WP_018757766.1

64. Glycerol-3-phosphate acyltransferase (C14:0), EC 2.3.1.15
   Glycerol 3-phosphate + Myristoyl-ACP (n-C14:0ACP) => 1-tetradecanoyl-sn-glycerol 3-phosphate + Acyl carrier protein  (cytosol)
   Genes: WP_018757766.1

65. Glycerol-3-phosphate acyltransferase (C16:0), EC 2.3.1.15
   Glycerol 3-phosphate + Palmitoyl-ACP (n-C16:0ACP) => 1-hexadecanoyl-sn-glycerol 3-phosphate + Acyl carrier protein  (cytosol)
   Genes: WP_018755297.1 or WP_018757766.1

66. Glycerol-3-phosphate acyltransferase (C16:1), EC 2.3.1.15
   Glycerol 3-phosphate + Cis-hexadec-9-enoyl-[acyl-carrier protein] (n-C16:1) => 1-hexadec-9-enoyl-sn-glycerol 3-phosphate + Acyl carrier protein  (cytosol)
   Genes: WP_018755297.1 or WP_018757766.1

67. Glycerol-3-phosphate acyltransferase (C18:0), EC 2.3.1.15
   Glycerol 3-phosphate + Octadecanoyl-ACP (n-C18:0ACP) => 1-octadecanoyl-sn-glycerol 3-phosphate + Acyl carrier protein  (cytosol)
   Genes: WP_018755297.1 or WP_018757766.1

68. Glycerol-3-phosphate acyltransferase (C18:1), EC 2.3.1.15
   Glycerol 3-phosphate + Cis-octadec-11-enoyl-[acyl-carrier protein] (n-C18:1) => 1-octadec-11-enoyl-sn-glycerol 3-phosphate + Acyl carrier protein  (cytosol)
   Genes: WP_018755297.1 or WP_018757766.1

69. Glycerol-3-phosphate dehydrogenase (NAD), EC 1.1.1.94
   Glycerol 3-phosphate + NAD+ <=> Dihydroxyacetone phosphate + H+ + NADH  (cytosol)
   Genes: WP_018755298.1

70. Glycerol 3 phosphate dehydrogenase  menaquinone 7
   Glycerol 3-phosphate + Menaquinone 7 => Dihydroxyacetone phosphate + Menaquinol 7  (cytosol)
   Genes: WP_018754638.1

71. Glycerophosphodiester phosphodiesterase (Glycerophosphoserine), EC 3.1.4.46
   Glycerophosphoserine + H2O => Glycerol 3-phosphate + H+ + L-Serine  (cytosol)
   Genes: WP_018755835.1 or WP_018757140.1 or WP_018758641.1

72. Glycerophosphodiester phosphodiesterase (Glycerophosphoinositol), EC 3.1.4.44
   Sn-Glycero-3-phospho-1-inositol + H2O => Glycerol 3-phosphate + H+ + Myo-Inositol  (cytosol)
   Genes: WP_018755835.1 or WP_018757140.1 or WP_018758641.1

73. Lysophospholipase L2 (2-acylglycerophosphotidate, n-C12:0), EC 3.1.1.5
   2-dodecanoyl-sn-glycerol 3-phosphate + H2O => Dodecanoate (n-C12:0) + Glycerol 3-phosphate + 2 H+  (cytosol)

74. 2-acyl-glycerophospho-ethanolamine acyltransferase (n-C12:0)
   2-Acyl-sn-glycero-3-phosphoethanolamine (n-C12:0) + ATP + Dodecanoate (n-C12:0) => AMP + Phosphatidylethanolamine (didodecanoyl, n-C12:0) + Diphosphate  (cytosol)
   Genes: WP_026263720.1

75. 2-acyl-glycerophospho-glycerol acyltransferase (n-C12:0)
   2-Acyl-sn-glycero-3-phosphoglycerol (n-C12:0) + ATP + Dodecanoate (n-C12:0) => AMP + Phosphatidylglycerol (didodecanoyl, n-C12:0) + Diphosphate  (cytosol)
   Genes: WP_026263720.1

76. Lysophospholipase L2 (2-acylglycerophosphotidate, n-C14:1), EC 3.1.1.5
   2-tetradec-7-enoyl-sn-glycerol 3-phosphate + H2O => Glycerol 3-phosphate + 2 H+ + Tetradecenoate (n-C14:1)  (cytosol)

77. 2-acyl-glycerophospho-ethanolamine acyltransferase (n-C14:1)
   2-Acyl-sn-glycero-3-phosphoethanolamine (n-C14:1) + ATP + Tetradecenoate (n-C14:1) => AMP + Phosphatidylethanolamine (ditetradec-7-enoyl, n-C14:1) + Diphosphate  (cytosol)
   Genes: WP_026263720.1

78. 2-acyl-glycerophospho-glycerol acyltransferase (n-C14:1)
   2-Acyl-sn-glycero-3-phosphoglycerol (n-C14:1) + ATP + Tetradecenoate (n-C14:1) => AMP + Phosphatidylglycerol (ditetradec-7-enoyl, n-C14:1) + Diphosphate  (cytosol)
   Genes: WP_026263720.1

79. Lysophospholipase L2 (2-acylglycerophosphoethanolamine, n-C12:0)
   2-Acyl-sn-glycero-3-phosphoethanolamine (n-C12:0) + H2O => Dodecanoate (n-C12:0) + Sn-Glycero-3-phosphoethanolamine + H+  (cytosol)

80. Glycerophosphodiester phosphodiesterase (Glycerophosphoethanolamine), EC 3.1.4.46
   Sn-Glycero-3-phosphoethanolamine + H2O => Ethanolamine + Glycerol 3-phosphate + H+  (cytosol)
   Genes: WP_018755835.1 or WP_018757140.1 or WP_018758641.1 or WP_026263812.1

81. Lysophospholipase L2 (2-acylglycerophosphoethanolamine, n-C16:0), EC 3.1.1.5
   2-Acyl-sn-glycero-3-phosphoethanolamine (n-C16:0) + H2O => Sn-Glycero-3-phosphoethanolamine + H+ + Hexadecanoate (n-C16:0)  (cytosol)
   Genes: WP_018756283.1

82. 2-acyl-glycerophospho-ethanolamine acyltransferase (n-C16:0), EC 2.3.1.40
   2-Acyl-sn-glycero-3-phosphoethanolamine (n-C16:0) + ATP + Hexadecanoate (n-C16:0) => AMP + Phosphatidylethanolamine (dihexadecanoyl, n-C16:0) + Diphosphate  (cytosol)
   Genes: WP_026263720.1

83. 2-acyl-glycerophospho-glycerol acyltransferase (n-C16:0)
   2-Acyl-sn-glycero-3-phosphoglycerol (n-C16:0) + ATP + Hexadecanoate (n-C16:0) => AMP + Phosphatidylglycerol (dihexadecanoyl, n-C16:0) + Diphosphate  (cytosol)
   Genes: WP_026263720.1

84. Lysophospholipase L2 (2-acylglycerophosphoethanolamine, n-C16:1)
   2-Acyl-sn-glycero-3-phosphoethanolamine (n-C16:1) + H2O => Sn-Glycero-3-phosphoethanolamine + H+ + Hexadecenoate (n-C16:1)  (cytosol)

85. 2-acyl-glycerophospho-ethanolamine acyltransferase (n-C16:1)
   2-Acyl-sn-glycero-3-phosphoethanolamine (n-C16:1) + ATP + Hexadecenoate (n-C16:1) => AMP + Phosphatidylethanolamine (dihexadec-9enoyl, n-C16:1) + Diphosphate  (cytosol)
   Genes: WP_026263720.1

86. 2-acyl-glycerophospho-glycerol acyltransferase (n-C16:1)
   2-Acyl-sn-glycero-3-phosphoglycerol (n-C16:1) + ATP + Hexadecenoate (n-C16:1) => AMP + Phosphatidylglycerol (dihexadec-9-enoyl, n-C16:1) + Diphosphate  (cytosol)
   Genes: WP_026263720.1

87. Lysophospholipase L2 (2-acylglycerophosphoethanolamine, n-C18:0), EC 3.1.1.5
   2-Acyl-sn-glycero-3-phosphoethanolamine (n-C18:0) + H2O => Sn-Glycero-3-phosphoethanolamine + H+ + Octadecanoate (n-C18:0)  (cytosol)
   Genes: WP_018756283.1

88. 2-acyl-glycerophospho-ethanolamine acyltransferase (n-C18:0), EC 2.3.1.40
   2-Acyl-sn-glycero-3-phosphoethanolamine (n-C18:0) + ATP + Octadecanoate (n-C18:0) => AMP + Phosphatidylethanolamine (dioctadecanoyl, n-C18:0) + Diphosphate  (cytosol)
   Genes: WP_026263720.1

89. 2-acyl-glycerophospho-glycerol acyltransferase (n-C18:0)
   2-Acyl-sn-glycero-3-phosphoglycerol (n-C18:0) + ATP + Octadecanoate (n-C18:0) => AMP + Phosphatidylglycerol (dioctadecanoyl, n-C18:0) + Diphosphate  (cytosol)
   Genes: WP_026263720.1

90. Lysophospholipase L2 (2-acylglycerophosphoglycerol, n-C12:0)
   2-Acyl-sn-glycero-3-phosphoglycerol (n-C12:0) + H2O => Dodecanoate (n-C12:0) + Glycerophosphoglycerol + H+  (cytosol)

91. Glycerophosphodiester phosphodiesterase (Glycerophosphoglycerol), EC 3.1.4.46
   Glycerophosphoglycerol + H2O => Glycerol + Glycerol 3-phosphate + H+  (cytosol)
   Genes: WP_018755835.1 or WP_018757140.1 or WP_018758641.1 or WP_026263812.1

92. Lysophospholipase L2 (2-acylglycerophosphoglycerol, n-C16:1)
   2-Acyl-sn-glycero-3-phosphoglycerol (n-C16:1) + H2O => Glycerophosphoglycerol + H+ + Hexadecenoate (n-C16:1)  (cytosol)

93. Phosphatidate phosphatase (periplasmic, n-C16:1)
   H2O + 1,2-dihexadec-9-enoyl-sn-glycerol 3-phosphate => 1,2-Diacyl-sn-glycerol (dihexadec-9-enoyl, n-C16:1) + Phosphate  (periplasm)

94. Phosphatidylglycerol phosphate phosphatase (periplasm, n-C14:0), EC 3.1.3.27
   H2O + Phosphatidylglycerophosphate (didodecanoyl, n-C12:0) => Phosphatidylglycerol (didodecanoyl, n-C12:0) + Phosphate  (periplasm)

95. Phospholipase A1 (phosphatidylglycerol, n-C12:0) (periplasm)
   H2O + Phosphatidylglycerol (didodecanoyl, n-C12:0) => 2-Acyl-sn-glycero-3-phosphoglycerol (n-C12:0) + Dodecanoate (n-C12:0) + H+  (periplasm)

96. Phosphatidylglycerol phosphate phosphatase (periplasm, n-C14:0)
   H2O + Phosphatidylglycerophosphate (ditetradecanoyl, n-C14:0) => Phosphatidylglycerol (ditetradecanoyl, n-C14:0) + Phosphate  (periplasm)

97. Phospholipase A1 (phosphatidylglycerol, n-C14:0) (periplasm)
   H2O + Phosphatidylglycerol (ditetradecanoyl, n-C14:0) => 2-Acyl-sn-glycero-3-phosphoglycerol (n-C14:0) + H+ + Tetradecanoate (n-C14:0)  (periplasm)

98. Phospholipase A2 (phosphatidylglycerol, n-C14:0) (periplasm)
   H2O + Phosphatidylglycerol (ditetradecanoyl, n-C14:0) => 1-Acyl-sn-glycero-3-phosphoglycerol (n-C14:0) + H+ + Tetradecanoate (n-C14:0)  (periplasm)

99. Lysophospholipase L1 (2-acylglycerophosphoglycerol, n-C14:0) (periplasm)
   1-Acyl-sn-glycero-3-phosphoglycerol (n-C14:0) + H2O => Glycerophosphoglycerol + H+ + Tetradecanoate (n-C14:0)  (periplasm)
   Genes: WP_018755453.1 or WP_018755740.1

100. Phosphatidylglycerol phosphate phosphatase (periplasm, n-C16:0), EC 3.1.3.27
   H2O + Phosphatidylglycerophosphate (dihexadecanoyl, n-C16:0) => Phosphatidylglycerol (dihexadecanoyl, n-C16:0) + Phosphate  (periplasm)

101. Phospholipase A1 (phosphatidylglycerol, n-C16:0) (periplasm)
   H2O + Phosphatidylglycerol (dihexadecanoyl, n-C16:0) => 2-Acyl-sn-glycero-3-phosphoglycerol (n-C16:0) + H+ + Hexadecanoate (n-C16:0)  (periplasm)

102. Phospholipase A2 (phosphatidylglycerol, n-C16:0) (periplasm)
   H2O + Phosphatidylglycerol (dihexadecanoyl, n-C16:0) => 1-Acyl-sn-glycero-3-phosphoglycerol (n-C16:0) + H+ + Hexadecanoate (n-C16:0)  (periplasm)

103. Lysophospholipase L1 (2-acylglycerophosphoglycerol, n-C16:0) (periplasm)
   1-Acyl-sn-glycero-3-phosphoglycerol (n-C16:0) + H2O => Glycerophosphoglycerol + H+ + Hexadecanoate (n-C16:0)  (periplasm)
   Genes: WP_018755453.1 or WP_018755740.1

104. Phosphatidylglycerol phosphate phosphatase (periplasm, n-C16:1), EC 3.1.3.27
   H2O + Phosphatidylglycerophosphate (dihexadec-9-enoyl, n-C16:1) => Phosphatidylglycerol (dihexadec-9-enoyl, n-C16:1) + Phosphate  (periplasm)

105. Phospholipase A1 (phosphatidylglycerol, n-C16:1) (periplasm)
   H2O + Phosphatidylglycerol (dihexadec-9-enoyl, n-C16:1) => 2-Acyl-sn-glycero-3-phosphoglycerol (n-C16:1) + H+ + Hexadecenoate (n-C16:1)  (periplasm)

106. Phosphatidylglycerol phosphate phosphatase (periplasm, n-C18:0), EC 3.1.3.27
   H2O + Phosphatidylglycerophosphate (dioctadecanoyl, n-C18:0) => Phosphatidylglycerol (dioctadecanoyl, n-C18:0) + Phosphate  (periplasm)

107. Phospholipase A1 (phosphatidylglycerol, n-C18:0) (periplasm)
   H2O + Phosphatidylglycerol (dioctadecanoyl, n-C18:0) => 2-Acyl-sn-glycero-3-phosphoglycerol (n-C18:0) + H+ + Octadecanoate (n-C18:0)  (periplasm)

108. Phospholipase A2 (phosphatidylglycerol, n-C18:0) (periplasm)
   H2O + Phosphatidylglycerol (dioctadecanoyl, n-C18:0) => 1-Acyl-sn-glycero-3-phosphoglycerol (n-C18:0) + H+ + Octadecanoate (n-C18:0)  (periplasm)

109. Lysophospholipase L1 (2-acylglycerophosphoglycerol, n-C18:0) (periplasm)
   1-Acyl-sn-glycero-3-phosphoglycerol (n-C18:0) + H2O => Glycerophosphoglycerol + H+ + Octadecanoate (n-C18:0)  (periplasm)
   Genes: WP_018755453.1 or WP_018755740.1

110. Phosphatidylglycerol phosphate phosphatase (periplasm, n-C18:1), EC 3.1.3.27
   H2O + Phosphatidylglycerophosphate (dioctadec-11-enoyl, n-C18:1) => Phosphatidylglycerol (dioctadec-11-enoyl, n-C18:1) + Phosphate  (periplasm)

111. Phospholipase A1 (phosphatidylglycerol, n-C18:1) (periplasm)
   H2O + Phosphatidylglycerol (dioctadec-11-enoyl, n-C18:1) => 2-Acyl-sn-glycero-3-phosphoglycerol (n-C18:1) + H+ + Octadecenoate (n-C18:1)  (periplasm)

112. Phospholipase A2 (phosphatidylglycerol, n-C18:1) (periplasm)
   H2O + Phosphatidylglycerol (dioctadec-11-enoyl, n-C18:1) => 1-Acyl-sn-glycero-3-phosphoglycerol (n-C18:1) + H+ + Octadecenoate (n-C18:1)  (periplasm)

113. Lysophospholipase L1 (2-acylglycerophosphoglycerol, n-C18:1) (periplasm)
   1-Acyl-sn-glycero-3-phosphoglycerol (n-C18:1) + H2O => Glycerophosphoglycerol + H+ + Octadecenoate (n-C18:1)  (periplasm)
   Genes: WP_018755453.1 or WP_018755740.1

114. Phospholipase A1 (phosphatidate, n-C12:0) (periplasm), EC 3.1.1.32
   H2O + 1,2-didodecanoyl-sn-glycerol 3-phosphate => 2-dodecanoyl-sn-glycerol 3-phosphate + Dodecanoate (n-C12:0)  (periplasm)

115. Phospholipase A1 (phosphatidate, n-C14:1) (periplasm), EC 3.1.1.32
   H2O + 1,2-ditetradec-7-enoyl-sn-glycerol 3-phosphate => 2-tetradec-7-enoyl-sn-glycerol 3-phosphate + Tetradecenoate (n-C14:1)  (periplasm)

116. Phospholipase A1 (phosphatidylethanolamine, n-C12:0) (periplasm)
   H2O + Phosphatidylethanolamine (didodecanoyl, n-C12:0) => 2-Acyl-sn-glycero-3-phosphoethanolamine (n-C12:0) + Dodecanoate (n-C12:0) + H+  (periplasm)

117. Phospholipase A1 (phosphatidylethanolamine, n-C14:0) (periplasm)
   H2O + Phosphatidylethanolamine (ditetradecanoyl, n-C14:0) => 2-Acyl-sn-glycero-3-phosphoethanolamine (n-C14:0) + H+ + Tetradecanoate (n-C14:0)  (periplasm)

118. Phospholipase A1 (phosphatidylethanolamine, n-C14:1) (periplasm)
   H2O + Phosphatidylethanolamine (ditetradec-7-enoyl, n-C14:1) => 2-Acyl-sn-glycero-3-phosphoethanolamine (n-C14:1) + H+ + Tetradecenoate (n-C14:1)  (periplasm)

119. Phospholipase A1 (phosphatidylethanolamine, n-C16:0) (periplasm), EC 3.1.1.32
   H2O + Phosphatidylethanolamine (dihexadecanoyl, n-C16:0) => 2-Acyl-sn-glycero-3-phosphoethanolamine (n-C16:0) + H+ + Hexadecanoate (n-C16:0)  (periplasm)

120. Phospholipase A1 (phosphatidylethanolamine, n-C16:1) (periplasm)
   H2O + Phosphatidylethanolamine (dihexadec-9enoyl, n-C16:1) => 2-Acyl-sn-glycero-3-phosphoethanolamine (n-C16:1) + H+ + Hexadecenoate (n-C16:1)  (periplasm)

121. Phospholipase A1 (phosphatidylethanolamine, n-C18:0) (periplasm), EC 3.1.1.32
   H2O + Phosphatidylethanolamine (dioctadecanoyl, n-C18:0) => 2-Acyl-sn-glycero-3-phosphoethanolamine (n-C18:0) + H+ + Octadecanoate (n-C18:0)  (periplasm)

122. Phospholipase A1 (phosphatidylethanolamine, n-C18:1) (periplasm)
   H2O + Phosphatidylethanolamine (dioctadec-11-enoyl, n-C18:1) => 2-Acyl-sn-glycero-3-phosphoethanolamine (n-C18:1) + H+ + Octadecenoate (n-C18:1)  (periplasm)

123. Phospholipase A1 (phosphatidylglycerol, n-C14:1) (periplasm)
   H2O + Phosphatidylglycerol (ditetradec-7-enoyl, n-C14:1) => 2-Acyl-sn-glycero-3-phosphoglycerol (n-C14:1) + H+ + Tetradecenoate (n-C14:1)  (periplasm)

124. Phospholipase A2 (phosphatidate, n-C14:0) (periplasm), EC 3.1.1.4
   H2O + 1,2-ditetradecanoyl-sn-glycerol 3-phosphate => 1-tetradecanoyl-sn-glycerol 3-phosphate + H+ + Tetradecanoate (n-C14:0)  (periplasm)

125. Lysophospholipase L1 (2-acylglycerophosphotidate, n-C14:0) (periplasm), EC 3.1.1.5
   1-tetradecanoyl-sn-glycerol 3-phosphate + H2O => Glycerol 3-phosphate + H+ + Tetradecanoate (n-C14:0)  (periplasm)
   Genes: WP_018755453.1 or WP_018755740.1

126. Phospholipase A2 (phosphatidate, n-C16:0) (periplasm), EC 3.1.1.4
   H2O + 1,2-dihexadecanoyl-sn-glycerol 3-phosphate => 1-hexadecanoyl-sn-glycerol 3-phosphate + H+ + Hexadecanoate (n-C16:0)  (periplasm)

127. Lysophospholipase L1 (2-acylglycerophosphotidate, n-C16:0) (periplasm), EC 3.1.1.5
   1-hexadecanoyl-sn-glycerol 3-phosphate + H2O => Glycerol 3-phosphate + H+ + Hexadecanoate (n-C16:0)  (periplasm)
   Genes: WP_018755453.1 or WP_018755740.1

128. Phospholipase A2 (phosphatidate, n-C18:0) (periplasm), EC 3.1.1.4
   H2O + 1,2-dioctadecanoyl-sn-glycerol 3-phosphate => 1-octadecanoyl-sn-glycerol 3-phosphate + H+ + Octadecanoate (n-C18:0)  (periplasm)

129. Lysophospholipase L1 (2-acylglycerophosphotidate, n-C18:0) (periplasm), EC 3.1.1.5
   1-octadecanoyl-sn-glycerol 3-phosphate + H2O => Glycerol 3-phosphate + H+ + Octadecanoate (n-C18:0)  (periplasm)
   Genes: WP_018755453.1 or WP_018755740.1

130. Phospholipase A2 (phosphatidate, n-C18:1) (periplasm)
   H2O + 1,2-dioctadec-11-enoyl-sn-glycerol 3-phosphate => 1-octadec-11-enoyl-sn-glycerol 3-phosphate + H+ + Octadecenoate (n-C18:1)  (periplasm)

131. Lysophospholipase L1 (2-acylglycerophosphotidate, n-C18:1) (periplasm)
   1-octadec-11-enoyl-sn-glycerol 3-phosphate + H2O => Glycerol 3-phosphate + H+ + Octadecenoate (n-C18:1)  (periplasm)
   Genes: WP_018755453.1 or WP_018755740.1

132. Phospholipase A2 (phosphatidylethanolamine, n-C18:1) (periplasm)
   H2O + Phosphatidylethanolamine (dioctadec-11-enoyl, n-C18:1) => 1-Acyl-sn-glycero-3-phosphoethanolamine (n-C18:1) + H+ + Octadecenoate (n-C18:1)  (periplasm)

133. Lysophospholipase L1 (2-acylglycerophosphoethanolamine, n-C18:1) (periplasm)
   1-Acyl-sn-glycero-3-phosphoethanolamine (n-C18:1) + H2O => Sn-Glycero-3-phosphoethanolamine + H+ + Octadecenoate (n-C18:1)  (periplasm)
   Genes: WP_018755453.1 or WP_018755740.1

Genes: WP_026263720.1, WP_018757766.1, WP_018755292.1, WP_018756804.1, WP_018755297.1, WP_018754792.1, WP_018756732.1, WP_018757890.1, WP_018755298.1, WP_018754638.1, WP_018755835.1, WP_018757140.1, WP_018758641.1, WP_026263812.1, WP_018755453.1, WP_018755740.1, WP_018756283.1, WP_018754725.1, WP_018757916.1, WP_018759282.1, WP_018759739.1

Subsystem: Glycerophospholipid metabolism